# Ribosome biogenesis in eukaryotes - Citrobacter tructae
KEGG pathway citz03008
Organism: Citrobacter tructae (Prokaryotes > Bacteria > Enterobacteria > Citrobacter)
Projected from a reference pathway through KEGG orthologs, so not all of it need apply to this organism.
Only part of this genome's gene assignments is listed here.
Class: Genetic Information Processing > Translation

## Genes
  E4Z61_22980: ribonuclease III [K03685; EC 3.1.26.3]
